One subsystem of AGORA2 Paraburkholderia sediminicola LMG 24238, a genome-scale metabolic model of Paraburkholderia sediminicola LMG 24238, version 2.01: 4 reactions and 4 genes.
Reactions are grouped by the subsystem they have in other AGORA2 strains.

reaction | equation | compartment | EC | gene rule | PMID
Adenine Phosphoribosyltransferase | Adenine + 5-Phospho-alpha-D-ribose 1-diphosphate → AMP + Diphosphate | cytoplasm | 2.4.2.7, 2.4.2.8 | BLT79_RS14465 | -
Guanine Phosphoribosyltransferase | Guanine + 5-Phospho-alpha-D-ribose 1-diphosphate → GMP + Diphosphate | cytoplasm | 2.4.2.22, 2.4.2.7, 2.4.2.8 | BLT79_RS24560 | -
Hypoxanthine Phosphoribosyltransferase (Hypoxanthine) | Hypoxanthine + 5-Phospho-alpha-D-ribose 1-diphosphate → IMP + Diphosphate | cytoplasm | 2.4.2.8 | BLT79_RS24560 | -
uracil phosphoribosyltransferase | 5-Phospho-alpha-D-ribose 1-diphosphate + uracil → Diphosphate + UMP | cytoplasm | 2.4.2.9 | BLT79_RS23795 and (BLT79_RS10350 or BLT79_RS23795) | -

Genes: BLT79_RS14465, BLT79_RS24560, BLT79_RS23795, BLT79_RS10350

Subsystem: Nucleotide salvage pathway